AGORA2 Rodentibacter pneumotropicus DSM 21403: Reactions with no subsystem
Organism: Rodentibacter pneumotropicus DSM 21403
14 reactions and 2 genes.

1. ATP synthase (four protons for one ATP), periplasmatic
   ADP [cytosol] + 4 proton [periplasm] + hydrogenphosphate [cytosol] => ATP [cytosol] + Water [cytosol] + 3 proton [cytosol]

2. cytochrome oxidase bd (ubiquinol-8: 2 protons), periplasmatic
   2 proton [cytosol] + 0.5 O2 [cytosol] + Ubiquinol-8 [cytosol] => Water [cytosol] + 2 proton [periplasm] + Ubiquinone-8 [cytosol]

3. formate dehydrogenase (quinone-8: 2 protons), periplasmatic
   Formate [cytosol] + 3 proton [cytosol] + Ubiquinone-8 [cytosol] => Carbon dioxide [cytosol] + 2 proton [periplasm] + Ubiquinol-8 [cytosol]

4. hydrogenase (ubiquinone-8: 2 protons), periplasmatic
   Hydrogen [cytosol] + 2 proton [cytosol] + Ubiquinone-8 [cytosol] => 2 proton [periplasm] + Ubiquinol-8 [cytosol]

5. NADH dehydrogenase (ubiquinone-8 ), EC 1.6.5.3
   proton + Nicotinamide adenine dinucleotide - reduced + Ubiquinone-8 => Nicotinamide adenine dinucleotide + Ubiquinol-8  (cytosol)
   Genes: A3GE_RS0101220

6. Nitrate reductase (Ubiquinol-8), periplasmatic
   2 proton [cytosol] + Nitrate [cytosol] + Ubiquinol-8 [cytosol] => Water [cytosol] + 2 proton [periplasm] + Nitrite [cytosol] + Ubiquinone-8 [cytosol]

7. Cytochrome c nitrite reductase, EC 1.7.2.2
   6 Ferricytochrome c + 2 Water + Ammonium <=> 6 Ferrocytochrome C + 8 proton + Nitrite  (cytosol)
   Genes: A3GE_RS0110215

8. cytochrome oxidase bd (menaquinol-8: 2 protons), periplasmatic
   2 proton [cytosol] + Menaquinol 8 [cytosol] + 0.5 O2 [cytosol] => Water [cytosol] + 2 proton [periplasm] + Menaquinone 8 [cytosol]

9. NADH dehydrogenase (menaquinone-8 & 0 protons), EC 1.6.5.3
   proton + Menaquinone 8 + Nicotinamide adenine dinucleotide - reduced => Menaquinol 8 + Nicotinamide adenine dinucleotide  (cytosol)
   Genes: A3GE_RS0101220

10. Nitrate reductase (Menaquinol-8), periplasmatic
   2 proton [cytosol] + Menaquinol 8 [cytosol] + Nitrate [cytosol] => Water [cytosol] + 2 proton [periplasm] + Menaquinone 8 [cytosol] + Nitrite [cytosol]

11. bio1
   0.0079397 10-Formyltetrahydrofolate + 0.0079397 2-Demethylmenaquinone 8 + 0.0079397 5-Methyltetrahydrofolate + 0.0079397 acyl carrier protein + 0.0018061 Peptidoglycan polymer (n subunits) + 0.0079397 Adenosylcobalamin + 0.26756 L-alanine + 0.0079397 S-Adenosyl-L-methionine + 0.1934 L-arginine + 0.14833 L-asparagine + 0.14833 L-aspartate + 41.2914 ATP + 0.0079397 calcium(2+) + 0.0079397 Chloride + 0.0085871 cardiolipin (tetraoctadecanoyl, n-C18:0) + 0.0085871 cardiolipin (14-methyl-hexadecanoyl, anteiso-C17) + 0.0085871 cardiolipin (15-methyl-hexadecanoyl, iso-C17) + 0.0079397 Coenzyme A + 0.0079397 Co2+ + 0.025039 core oligosaccharide lipid A + 0.026124 CTP + 0.0079397 Cu2+ + 0.056954 L-cysteine + 0.016179 dATP + 0.010697 dCTP + 0.010697 dGTP + DNA replication + 0.016179 dTTP + 0.0079397 Flavin adenine dinucleotide oxidized + 0.0079397 Fe2+ + 0.0079397 Fe3+ + 0.261 L-glutamine + 0.261 L-glutamate + 0.40933 Glycine + 0.0079397 Reduced glutathione + 0.042403 GTP + 41.257 proton + 0.081948 L-histidine + 0.27043 L-isoleucine + 0.0079397 potassium + 0.02504 KDO(2)-lipid IV(A) with laurate + 0.34746 L-leucine + 0.3237 L-lysine + 0.1135 L-methionine + 0.0079397 magnesium + 0.0079397 Mn2+ + 0.0079397 Menaquinone 8 + 0.0079397 Nicotinamide adenine dinucleotide + 0.0079397 Nicotinamide adenine dinucleotide phosphate + 0.0085871 phosphatidylethanolamine (dioctadecanoyl, n-C18:0) + 0.0085871 Phosphatidylethanolamine (14-methyl-hexadecanoyl, anteiso-C17) + 0.0085871 Phosphatidylethanolamine (15-methyl-hexadecanoyl, iso-C17) + 0.0085871 Phosphatidylglycerol (dioctadecanoyl, n-C18:0) + 0.0085871 Phosphatidylglycerol (14-methyl-hexadecanoyl, anteiso-C17) + 0.0085871 Phosphatidylglycerol (15-methyl-hexadecanoyl, iso-C17) + 0.17619 L-phenylalanine + 0.0079397 Protoheme + 0.16103 L-proline + Protein biosynthesis + 0.0079397 Putrescine + 0.0079397 Pyridoxal 5-phosphate + 0.0079397 Ubiquinone-8 + 0.0079397 Riboflavin + RNA transcription + 0.21675 L-serine + 0.0079397 Siroheme + 0.0079397 sulfate + 0.0079397 Spermidine + 0.0079397 5,6,7,8-Tetrahydrofolate + 0.0079397 Thiamine diphosphate + 0.18684 L-threonine + 0.054496 L-tryptophan + 0.11104 L-tyrosine + 0.0018061 Undecaprenyl diphosphate + 0.028225 UTP + 0.30772 L-valine + 0.0079397 Zinc => 0.0072242 Peptidoglycan polymer (n-1 subunits) + 41.257 ADP + 0.0079397 apoprotein + Produced biomass + 0.0079397 Cobinamide + 0.0079397 5,6-Dimethylbenzimidazole + 45.354 Water + 41.2491 hydrogenphosphate + 0.1849 Diphosphate  (cytosol)

12. Trimethylamine N-oxide reductase menaquinol 8 (extracellular) irreversible, periplasmatic
   proton [periplasm] + Menaquinol 8 [cytosol] + Trimethylamine N-oxide [periplasm] => Water [periplasm] + Menaquinone 8 [cytosol] + trimethylamine [periplasm]

13. Trimethylamine N-oxide reductase demethylmenaquinol 8 (extracellular), periplasmatic
   2-Demethylmenaquinol 8 [cytosol] + proton [periplasm] + Trimethylamine N-oxide [periplasm] <=> 2-Demethylmenaquinone 8 [cytosol] + Water [periplasm] + trimethylamine [periplasm]

14. NADH dehydrogenase (demethylmenaquinone-8 & 0 protons), EC 1.6.5.3
   2-Demethylmenaquinone 8 + proton + Nicotinamide adenine dinucleotide - reduced => 2-Demethylmenaquinol 8 + Nicotinamide adenine dinucleotide  (cytosol)
   Genes: A3GE_RS0101220